Trehalose biosynthesis in Formosa sediminum

Class: Glycan biosynthesis. Proteins placed by automatic annotation (unreviewed entries).

Member: alpha,alpha-trehalose-phosphate synthase (UDP-forming) (EC 2.4.1.15). Genes: FNB79_10475 (A0A516GS65)
  D-glucose 6-phosphate + UDP-alpha-D-glucose = alpha,alpha-trehalose 6-phosphate + UDP + H(+) [RHEA:18889]
